Biotin biosynthesis in Halovenus salina JCM 30072

Genome GCF_026410925.1 (Euryarchaeota); 4 of 8 orthologous groups present.

- UbiE, Ubiquinone/menaquinone biosynthesis C-methylase UbiE/MenG (COG2226): OSC37_RS00865 (WP_267162714.1, 288 aa), OSC37_RS03050 (WP_267163132.1, 263 aa), OSC37_RS03645 (WP_267163248.1, 207 aa), OSC37_RS04195 (WP_267163355.1, 202 aa), OSC37_RS06315 (WP_267163750.1, 214 aa), OSC37_RS07330 (WP_267163931.1, 234 aa), OSC37_RS08375 (WP_267164130.1, 198 aa), OSC37_RS10880 (WP_267161497.1, 261 aa), OSC37_RS12380 (WP_267161751.1, 196 aa), OSC37_RS13955 (WP_267162045.1, 226 aa), OSC37_RS14140 (WP_267162079.1, 222 aa), OSC37_RS14230 (WP_267162097.1, 206 aa), OSC37_RS14390 (WP_267162128.1, 255 aa), OSC37_RS14480 (WP_267162143.1, 237 aa), OSC37_RS15835 (WP_267162401.1, 184 aa), OSC37_RS16280 (WP_267162484.1, 224 aa)
- CypX, Cytochrome P450 (COG2124; EC 1.14.14.46): OSC37_RS08890 (WP_267161113.1, 426 aa)
  a C2-C8-saturated long-chain fatty acyl-[ACP] + 2 reduced [flavodoxin] + 3 O2 = 6-carboxyhexanoyl-[ACP] + a fatty aldehyde + 2 oxidized [flavodoxin] + 3 H2O + 3 H(+)
- BioB, Biotin synthase (COG0502; EC 2.8.1.6): OSC37_RS16485 (WP_267162524.1, 370 aa)
  (4R,5S)-dethiobiotin + (sulfur carrier)-SH + 2 reduced [2Fe-2S]-[ferredoxin] + 2 S-adenosyl-L-methionine = (sulfur carrier)-H + biotin + 2 5'-deoxyadenosine + 2 L-methionine + 2 oxidized [2Fe-2S]-[ferredoxin]
- BirA2, Biotin-protein ligase (COG0340; EC 6.3.4.15): OSC37_RS16340 (WP_267162496.1, 307 aa)
  biotin + L-lysyl-[protein] + ATP = N(6)-biotinyl-L-lysyl-[protein] + AMP + diphosphate + H(+)
Not found in this genome: BioW (COG1424), BioF (COG0156), BioA (COG0161), BioD (COG0132)
